Klebsiella planticola JBIWA001
==============================

Carbohydrate-active enzymes of this genome, by CAZy family (locus or protein name [GenBank protein]).
Taxonomy ID: 575
Lineage: cellular organisms; Bacteria; Pseudomonadati; Pseudomonadota; Gammaproteobacteria; Enterobacterales; Enterobacteriaceae; Klebsiella
Glycoside Hydrolases (GH) in 80 proteins; GlycosylTransferases (GT) in 46 proteins; Polysaccharide Lyases (PL) in 6 proteins; Carbohydrate Esterases (CE) in 4 proteins; Carbohydrate-Binding Modules (CBM) in 15 proteins

GH1 (7): KGP19_11960 [UAN12892.1]; KGP19_05165 [UAN11658.1]; KGP19_04040 [UAN11451.1]; KGP19_18440 [UAN09231.1]; KGP19_06610 [UAN11918.1]; KGP19_20075 [UAN09532.1]; KGP19_08080 (AscB) [UAN12183.1]
GH2 (1): KGP19_12515 [UAN12989.1]
GH3 (3): KGP19_08120 (BglX) [UAN12190.1]; KGP19_15800 [UAN08754.1]; KGP19_16895 (NagZ) [UAN08950.1]
GH4 (4): KGP19_00070 [UAN10722.1]; KGP19_16065 [UAN08794.1]; KGP19_24700 [UAN10377.1]; KGP19_00450 [UAN10787.1]
GH5 (1): KGP19_13195 [UAN13104.1]
GH8 (2): KGP19_01060 [UAN10897.1]; KGP19_01110 (BcsZ) [UAN10906.1]
GH13 (4): KGP19_03590 (fragment) [UAN13208.1]; KGP19_00835 [UAN10859.1]; KGP19_09245 (AmyA) [UAN12397.1]; KGP19_23795 (TreC) [UAN10213.1]
GH18 (1): KGP19_16275 [UAN08835.1]
GH19 (1): KGP19_06540 [UAN11904.1]
GH20 (2): KGP19_09130 [UAN12378.1]; KGP19_23770 [UAN10208.1]
GH23 (5): KGP19_10160 (EmtA) [UAN12563.1]; KGP19_03665 (MltC) [UAN13211.1]; KGP19_24980 [UAN10431.1]; KGP19_22790 (SltY) [UAN10030.1]; KGP19_06030 (MltF) [UAN11810.1]
GH23+CBM50+CBM50 (1): KGP19_21615 (MltD) [UAN09817.1]
GH24 (3): KGP19_09520 [UAN12448.1]; KGP19_12750 [UAN13316.1]; KGP19_16485 [UAN08871.1]
GH28 (2): KGP19_13925 (fragment) [UAN08412.1]; KGP19_17150 [UAN08996.1]
GH31 (1): KGP19_18410 [UAN09225.1]
GH32 (2): KGP19_04440 [UAN11524.1]; KGP19_20060 [UAN09530.1]
GH36 (1): KGP19_26155 [UAN10631.1]
GH37 (2): KGP19_10175 [UAN12566.1]; KGP19_01170 [UAN10917.1]
GH42 (2): KGP19_23950 [UAN10244.1]; KGP19_20625 [UAN09632.1]
GH43 (1): KGP19_22200 [UAN09919.1]
GH43+CBM91 (3): KGP19_23630 [UAN10181.1]; KGP19_08065 [UAN12180.1]; KGP19_23500 [UAN10156.1]
GH53 (1): KGP19_20630 [UAN09633.1]
GH77 (1): KGP19_01725 (MalQ) [UAN11022.1]
GH78 (1): KGP19_14165 [UAN08456.1]
GH88 (1): KGP19_03565 [UAN11366.1]
GH91 (1): KGP19_26135 [UAN10627.1]
GH102 (1): KGP19_04670 (MltA) [UAN11562.1]
GH103 (1): KGP19_05245 (MltB) [UAN11674.1]
GH105 (1): KGP19_09625 [UAN12465.1]
GH127 (1): KGP19_00810 [UAN10854.1]
GH154 (1): KGP19_03555 [UAN11364.1]
GH186 (2): KGP19_17105 (MdoG) [UAN08990.1]; KGP19_14515 [UAN08519.1]
GHnc (10): KGP19_27945 [UAN13646.1]; KGP19_09475 [UAN12439.1]; KGP19_29200 [UAN13886.1]; KGP19_27155 [UAN13499.1]; KGP19_13065 [UAN13084.1]; KGP19_00840 [UAN10860.1]; KGP19_24400 [UAN10329.1]; KGP19_15610 [UAN08718.1]; KGP19_07050 [UAN11992.1]; KGP19_16940 (YceG) [UAN08958.1]
GT2 (14): KGP19_17100 (MdoH) [UAN08989.1]; KGP19_08470 [UAN12256.1]; KGP19_08495 (fragment) [UAN12261.1]; KGP19_08590 [UAN12280.1]; KGP19_01100 (BcsA) [UAN10904.1]; KGP19_01425 [UAN10965.1]; KGP19_08585 [UAN12279.1]; KGP19_01350 (ArnC) [UAN10950.1]; KGP19_00695 [UAN10832.1]; KGP19_00620 [UAN10817.1]; KGP19_01040 (BcsA) [UAN10894.1]; KGP19_00630 [UAN10819.1]; KGP19_08580 [UAN12278.1]; KGP19_08475 [UAN12257.1]
GT4 (2): KGP19_00640 [UAN10821.1]; KGP19_00635 [UAN10820.1]
GT4+GT4 (1): KGP19_08575 [UAN12277.1]
GT5 (3): KGP19_28330 (GlgA) [UAN13844.1]; KGP19_15175 (GlgA) [UAN08638.1]; KGP19_01685 (GlgA) [UAN11014.1]
GT9 (4): KGP19_16340 [UAN13368.1]; KGP19_00675 (RfaF) [UAN10828.1]; KGP19_00645 (RfaQ) [UAN10822.1]; KGP19_00670 (RfaC) [UAN10827.1]
GT19 (1): KGP19_21765 (LpxB) [UAN09839.1]
GT20 (1): KGP19_09610 (OtsA) [UAN12462.1]
GT26 (1): KGP19_25710 (RffM) [UAN10555.1]
GT28 (1): KGP19_22300 (MurG) [UAN09939.1]
GT30 (1): KGP19_00625 (WaaA) [UAN10818.1]
GT35 (4): KGP19_28335 (GlgP) [UAN13845.1]; KGP19_01720 (MalP) [UAN11021.1]; KGP19_01690 (GlgP) [UAN11015.1]; KGP19_15170 (GlgP) [UAN08637.1]
GT51 (4): KGP19_01820 (MrcA) [UAN11041.1]; KGP19_21920 (MrcB) [UAN09868.1]; KGP19_06200 (PbpC) [UAN11842.1]; KGP19_02540 (MtgA) [UAN11176.1]
GT56 (1): KGP19_25720 [UAN10557.1]
GT73 (1): KGP19_00665 [UAN10826.1]
GT83 (1): KGP19_01365 (ArnT) [UAN10953.1]
GT84+GH189+GH94 (1): KGP19_14585 [UAN08532.1]
GT111 (1): KGP19_08485 [UAN12259.1]
GT119 (2): KGP19_22305 (FtsW) [UAN09940.1]; KGP19_19325 (MrdB) [UAN09390.1]
GT120 (1): KGP19_25715 (WzyE) [UAN10556.1]
GT121 (1): KGP19_00660 [UAN10825.1]
PL9 (1): KGP19_26490 [UAN10690.1]
PL17 (1): KGP19_09980 [UAN12532.1]
PL22 (2): KGP19_04450 [UAN11526.1]; KGP19_04415 [UAN11519.1]
PL38 (2): KGP19_09985 [UAN12533.1]; KGP19_10010 [UAN12537.1]
CE4 (1): KGP19_17520 (PuuE) [UAN09061.1]
CE8 (1): KGP19_18720 [UAN09287.1]
CE9 (1): KGP19_19175 (NagA) [UAN09367.1]
CE11 (1): KGP19_22270 (LpxC) [UAN09933.1]
CBM34+GH13 (1): KGP19_21060 (MalZ) [UAN09714.1]
CBM41+CBM48+GH13 (1): KGP19_21935 (PulA) [UAN09871.1]
CBM48+GH13 (5): KGP19_28320 (GlgB) [UAN13842.1]; KGP19_01670 (GlgB) [UAN11011.1]; KGP19_24545 (GlgB) [UAN10349.1]; KGP19_01675 (GlgX) [UAN11012.1]; KGP19_15185 (GlgB) [UAN08640.1]
CBM50 (3): KGP19_09715 (MepM) [UAN12483.1]; KGP19_04975 (NlpD) [UAN11620.1]; KGP19_04110 [UAN11464.1]